Organism: Pararhodospirillum photometricum DSM 122. Proteins placed by automatic annotation (unreviewed entries).

Sub-pathway: succinyl-CoA from propanoyl-CoA
Step 1 of 3: propionyl-CoA carboxylase (EC 6.4.1.3). Genes: RSPPHO_00293 (H6SN43)
  propanoyl-CoA + hydrogencarbonate + ATP = (S)-methylmalonyl-CoA + ADP + phosphate + H(+) [RHEA:23720]

Pathway: propanoyl-CoA degradation (metabolic intermediate metabolism) in Pararhodospirillum photometricum DSM 122.
